# Photosynthesis > photophosphorylation > photosystem II > assembly and maintenance > LQY1 protein

Organism: Cyanidioschyzon merolae
Source: MapMan bin assignment (Mercator4 X4, Ensembl Plants 39)

Genes assigned to this bin (1):
- CYME_CMD057C (hypothetical protein)

Identifier: 1.1.1.3.22
Parent bin: Photosynthesis > photophosphorylation > photosystem II > assembly and maintenance
